Glycerophospholipid metabolism in Streptomyces massiliensis AP10 (part 1 of 3)
Subsystem of AGORA2 Streptomyces massiliensis AP10, a genome-scale metabolic model of Streptomyces massiliensis AP10, version 2.01. It holds 146 reactions and 84 genes.

1. 1-tetradecanoyl-sn-glycerol 3-phosphate O-acyltransferase (n-C12:0), EC 2.3.1.51
   1-acyl-sn-glycerol 3-phosphate(2-) + Dodecanoyl-ACP (n-C12:0ACP) → acyl carrier protein + 1,2-didodecanoyl-sn-glycerol 3-phosphate  (cytosol)
   Genes: Streptomyces_massiliensis_AP10.RAST.CDS.1739 or Streptomyces_massiliensis_AP10.RAST.CDS.4035 or Streptomyces_massiliensis_AP10.RAST.CDS.5079 or Streptomyces_massiliensis_AP10.RAST.CDS.494

2. 2-methylbutanoyl-CoA[acyl-carrier-protein] transferase, EC 2.3.1.180
   2-methylbutanoyl-CoA(4-) + acyl carrier protein ⇌ 2-methylbutanoyl-ACP,2-methylbutyryl-ACP + CoA  (cytosol)
   Genes: Streptomyces_massiliensis_AP10.RAST.CDS.7400 or Streptomyces_massiliensis_AP10.RAST.CDS.1991 or Streptomyces_massiliensis_AP10.RAST.CDS.7133 or Streptomyces_massiliensis_AP10.RAST.CDS.7418 or Streptomyces_massiliensis_AP10.RAST.CDS.5719 or Streptomyces_massiliensis_AP10.RAST.CDS.7007 or Streptomyces_massiliensis_AP10.RAST.CDS.7397 or Streptomyces_massiliensis_AP10.RAST.CDS.6454 or Streptomyces_massiliensis_AP10.RAST.CDS.7218 or Streptomyces_massiliensis_AP10.RAST.CDS.6042 or Streptomyces_massiliensis_AP10.RAST.CDS.7436 or Streptomyces_massiliensis_AP10.RAST.CDS.7141 or Streptomyces_massiliensis_AP10.RAST.CDS.5620 or Streptomyces_massiliensis_AP10.RAST.CDS.1988 or Streptomyces_massiliensis_AP10.RAST.CDS.1990 or Streptomyces_massiliensis_AP10.RAST.CDS.5714 or Streptomyces_massiliensis_AP10.RAST.CDS.7431 or Streptomyces_massiliensis_AP10.RAST.CDS.5718 or Streptomyces_massiliensis_AP10.RAST.CDS.5715 or Streptomyces_massiliensis_AP10.RAST.CDS.6326 or Streptomyces_massiliensis_AP10.RAST.CDS.7140 or Streptomyces_massiliensis_AP10.RAST.CDS.6164 or Streptomyces_massiliensis_AP10.RAST.CDS.7435 or Streptomyces_massiliensis_AP10.RAST.CDS.5840 or Streptomyces_massiliensis_AP10.RAST.CDS.6867 or Streptomyces_massiliensis_AP10.RAST.CDS.1992 or Streptomyces_massiliensis_AP10.RAST.CDS.6716 or Streptomyces_massiliensis_AP10.RAST.CDS.6710 or Streptomyces_massiliensis_AP10.RAST.CDS.6718 or Streptomyces_massiliensis_AP10.RAST.CDS.7384 or Streptomyces_massiliensis_AP10.RAST.CDS.6717 or Streptomyces_massiliensis_AP10.RAST.CDS.5827 or Streptomyces_massiliensis_AP10.RAST.CDS.7346 or Streptomyces_massiliensis_AP10.RAST.CDS.6039 or Streptomyces_massiliensis_AP10.RAST.CDS.7417 or Streptomyces_massiliensis_AP10.RAST.CDS.7334 or Streptomyces_massiliensis_AP10.RAST.CDS.6852 or Streptomyces_massiliensis_AP10.RAST.CDS.6453 or Streptomyces_massiliensis_AP10.RAST.CDS.7144 or Streptomyces_massiliensis_AP10.RAST.CDS.6134 or Streptomyces_massiliensis_AP10.RAST.CDS.4526 or Streptomyces_massiliensis_AP10.RAST.CDS.6451 or Streptomyces_massiliensis_AP10.RAST.CDS.7370 or Streptomyces_massiliensis_AP10.RAST.CDS.1987 or Streptomyces_massiliensis_AP10.RAST.CDS.6851 or Streptomyces_massiliensis_AP10.RAST.CDS.6452 or Streptomyces_massiliensis_AP10.RAST.CDS.7437 or Streptomyces_massiliensis_AP10.RAST.CDS.4524 or Streptomyces_massiliensis_AP10.RAST.CDS.5617 or Streptomyces_massiliensis_AP10.RAST.CDS.7217 or Streptomyces_massiliensis_AP10.RAST.CDS.7429 or Streptomyces_massiliensis_AP10.RAST.CDS.5846 or Streptomyces_massiliensis_AP10.RAST.CDS.7143 or Streptomyces_massiliensis_AP10.RAST.CDS.5844 or Streptomyces_massiliensis_AP10.RAST.CDS.5834 or Streptomyces_massiliensis_AP10.RAST.CDS.7338 or Streptomyces_massiliensis_AP10.RAST.CDS.7383 or Streptomyces_massiliensis_AP10.RAST.CDS.5848 or Streptomyces_massiliensis_AP10.RAST.CDS.5713 or Streptomyces_massiliensis_AP10.RAST.CDS.7343 or Streptomyces_massiliensis_AP10.RAST.CDS.7142 or Streptomyces_massiliensis_AP10.RAST.CDS.6715 or Streptomyces_massiliensis_AP10.RAST.CDS.5847 or Streptomyces_massiliensis_AP10.RAST.CDS.5830

3. 14-methyl-hexa-decanoyl-ACP[acyl-carrier-protein] transferase, EC 2.3.1.180
   14-methyl-hexa-decanoyl-ACP + CoA ⇌ acyl carrier protein + fa12coa,Anteiso-C17:0 CoA Anteisoheptadecanoyl-CoA  (cytosol)
   Genes: Streptomyces_massiliensis_AP10.RAST.CDS.7334 or Streptomyces_massiliensis_AP10.RAST.CDS.7417 or Streptomyces_massiliensis_AP10.RAST.CDS.7346 or Streptomyces_massiliensis_AP10.RAST.CDS.6039 or Streptomyces_massiliensis_AP10.RAST.CDS.5827 or Streptomyces_massiliensis_AP10.RAST.CDS.7370 or Streptomyces_massiliensis_AP10.RAST.CDS.1987 or Streptomyces_massiliensis_AP10.RAST.CDS.6851 or Streptomyces_massiliensis_AP10.RAST.CDS.4524 or Streptomyces_massiliensis_AP10.RAST.CDS.7437 or Streptomyces_massiliensis_AP10.RAST.CDS.6452 or Streptomyces_massiliensis_AP10.RAST.CDS.4526 or Streptomyces_massiliensis_AP10.RAST.CDS.6134 or Streptomyces_massiliensis_AP10.RAST.CDS.6451 or Streptomyces_massiliensis_AP10.RAST.CDS.6852 or Streptomyces_massiliensis_AP10.RAST.CDS.7144 or Streptomyces_massiliensis_AP10.RAST.CDS.6453 or Streptomyces_massiliensis_AP10.RAST.CDS.1992 or Streptomyces_massiliensis_AP10.RAST.CDS.6716 or Streptomyces_massiliensis_AP10.RAST.CDS.6717 or Streptomyces_massiliensis_AP10.RAST.CDS.6710 or Streptomyces_massiliensis_AP10.RAST.CDS.7384 or Streptomyces_massiliensis_AP10.RAST.CDS.6718 or Streptomyces_massiliensis_AP10.RAST.CDS.5848 or Streptomyces_massiliensis_AP10.RAST.CDS.5713 or Streptomyces_massiliensis_AP10.RAST.CDS.7383 or Streptomyces_massiliensis_AP10.RAST.CDS.7338 or Streptomyces_massiliensis_AP10.RAST.CDS.5830 or Streptomyces_massiliensis_AP10.RAST.CDS.5847 or Streptomyces_massiliensis_AP10.RAST.CDS.6715 or Streptomyces_massiliensis_AP10.RAST.CDS.7343 or Streptomyces_massiliensis_AP10.RAST.CDS.7142 or Streptomyces_massiliensis_AP10.RAST.CDS.5846 or Streptomyces_massiliensis_AP10.RAST.CDS.7429 or Streptomyces_massiliensis_AP10.RAST.CDS.7217 or Streptomyces_massiliensis_AP10.RAST.CDS.5617 or Streptomyces_massiliensis_AP10.RAST.CDS.5844 or Streptomyces_massiliensis_AP10.RAST.CDS.5834 or Streptomyces_massiliensis_AP10.RAST.CDS.7143 or Streptomyces_massiliensis_AP10.RAST.CDS.7436 or Streptomyces_massiliensis_AP10.RAST.CDS.6042 or Streptomyces_massiliensis_AP10.RAST.CDS.6454 or Streptomyces_massiliensis_AP10.RAST.CDS.7218 or Streptomyces_massiliensis_AP10.RAST.CDS.1990 or Streptomyces_massiliensis_AP10.RAST.CDS.5620 or Streptomyces_massiliensis_AP10.RAST.CDS.1988 or Streptomyces_massiliensis_AP10.RAST.CDS.7141 or Streptomyces_massiliensis_AP10.RAST.CDS.7133 or Streptomyces_massiliensis_AP10.RAST.CDS.1991 or Streptomyces_massiliensis_AP10.RAST.CDS.7400 or Streptomyces_massiliensis_AP10.RAST.CDS.7007 or Streptomyces_massiliensis_AP10.RAST.CDS.7397 or Streptomyces_massiliensis_AP10.RAST.CDS.5719 or Streptomyces_massiliensis_AP10.RAST.CDS.7418 or Streptomyces_massiliensis_AP10.RAST.CDS.5840 or Streptomyces_massiliensis_AP10.RAST.CDS.6867 or Streptomyces_massiliensis_AP10.RAST.CDS.7435 or Streptomyces_massiliensis_AP10.RAST.CDS.6164 or Streptomyces_massiliensis_AP10.RAST.CDS.7431 or Streptomyces_massiliensis_AP10.RAST.CDS.5714 or Streptomyces_massiliensis_AP10.RAST.CDS.5715 or Streptomyces_massiliensis_AP10.RAST.CDS.7140 or Streptomyces_massiliensis_AP10.RAST.CDS.6326 or Streptomyces_massiliensis_AP10.RAST.CDS.5718

4. 12-methyl-tetra-decanoyl-ACP[acyl-carrier-protein] transferase, EC 2.3.1.180
   12-methyl-tetra-decanoyl-ACP + CoA ⇌ acyl carrier protein + fa4coa,Anteiso-C15:0 CoA Anteisopentadecanoyl-CoA  (cytosol)
   Genes: Streptomyces_massiliensis_AP10.RAST.CDS.7418 or Streptomyces_massiliensis_AP10.RAST.CDS.5719 or Streptomyces_massiliensis_AP10.RAST.CDS.7397 or Streptomyces_massiliensis_AP10.RAST.CDS.7007 or Streptomyces_massiliensis_AP10.RAST.CDS.7400 or Streptomyces_massiliensis_AP10.RAST.CDS.1991 or Streptomyces_massiliensis_AP10.RAST.CDS.7133 or Streptomyces_massiliensis_AP10.RAST.CDS.7141 or Streptomyces_massiliensis_AP10.RAST.CDS.1988 or Streptomyces_massiliensis_AP10.RAST.CDS.5620 or Streptomyces_massiliensis_AP10.RAST.CDS.1990 or Streptomyces_massiliensis_AP10.RAST.CDS.7218 or Streptomyces_massiliensis_AP10.RAST.CDS.6454 or Streptomyces_massiliensis_AP10.RAST.CDS.6042 or Streptomyces_massiliensis_AP10.RAST.CDS.7436 or Streptomyces_massiliensis_AP10.RAST.CDS.5718 or Streptomyces_massiliensis_AP10.RAST.CDS.7140 or Streptomyces_massiliensis_AP10.RAST.CDS.5715 or Streptomyces_massiliensis_AP10.RAST.CDS.6326 or Streptomyces_massiliensis_AP10.RAST.CDS.7431 or Streptomyces_massiliensis_AP10.RAST.CDS.5714 or Streptomyces_massiliensis_AP10.RAST.CDS.6164 or Streptomyces_massiliensis_AP10.RAST.CDS.7435 or Streptomyces_massiliensis_AP10.RAST.CDS.6867 or Streptomyces_massiliensis_AP10.RAST.CDS.5840 or Streptomyces_massiliensis_AP10.RAST.CDS.7384 or Streptomyces_massiliensis_AP10.RAST.CDS.6718 or Streptomyces_massiliensis_AP10.RAST.CDS.6710 or Streptomyces_massiliensis_AP10.RAST.CDS.6717 or Streptomyces_massiliensis_AP10.RAST.CDS.1992 or Streptomyces_massiliensis_AP10.RAST.CDS.6716 or Streptomyces_massiliensis_AP10.RAST.CDS.7144 or Streptomyces_massiliensis_AP10.RAST.CDS.6453 or Streptomyces_massiliensis_AP10.RAST.CDS.6852 or Streptomyces_massiliensis_AP10.RAST.CDS.6451 or Streptomyces_massiliensis_AP10.RAST.CDS.4526 or Streptomyces_massiliensis_AP10.RAST.CDS.6134 or Streptomyces_massiliensis_AP10.RAST.CDS.7437 or Streptomyces_massiliensis_AP10.RAST.CDS.4524 or Streptomyces_massiliensis_AP10.RAST.CDS.6452 or Streptomyces_massiliensis_AP10.RAST.CDS.7370 or Streptomyces_massiliensis_AP10.RAST.CDS.6851 or Streptomyces_massiliensis_AP10.RAST.CDS.1987 or Streptomyces_massiliensis_AP10.RAST.CDS.5827 or Streptomyces_massiliensis_AP10.RAST.CDS.7346 or Streptomyces_massiliensis_AP10.RAST.CDS.6039 or Streptomyces_massiliensis_AP10.RAST.CDS.7417 or Streptomyces_massiliensis_AP10.RAST.CDS.7334 or Streptomyces_massiliensis_AP10.RAST.CDS.7143 or Streptomyces_massiliensis_AP10.RAST.CDS.5844 or Streptomyces_massiliensis_AP10.RAST.CDS.5834 or Streptomyces_massiliensis_AP10.RAST.CDS.5617 or Streptomyces_massiliensis_AP10.RAST.CDS.7217 or Streptomyces_massiliensis_AP10.RAST.CDS.7429 or Streptomyces_massiliensis_AP10.RAST.CDS.5846 or Streptomyces_massiliensis_AP10.RAST.CDS.7142 or Streptomyces_massiliensis_AP10.RAST.CDS.7343 or Streptomyces_massiliensis_AP10.RAST.CDS.6715 or Streptomyces_massiliensis_AP10.RAST.CDS.5847 or Streptomyces_massiliensis_AP10.RAST.CDS.5830 or Streptomyces_massiliensis_AP10.RAST.CDS.7338 or Streptomyces_massiliensis_AP10.RAST.CDS.7383 or Streptomyces_massiliensis_AP10.RAST.CDS.5713 or Streptomyces_massiliensis_AP10.RAST.CDS.5848

5. 2-methylpropionyl-CoA[acyl-carrier-protein] transferase, EC 2.3.1.180
   acyl carrier protein + isobutyryl-CoA(4-) ⇌ 2-methylpropionyl-ACP,isobutyryl-ACP + CoA  (cytosol)
   Genes: Streptomyces_massiliensis_AP10.RAST.CDS.7218 or Streptomyces_massiliensis_AP10.RAST.CDS.6454 or Streptomyces_massiliensis_AP10.RAST.CDS.6042 or Streptomyces_massiliensis_AP10.RAST.CDS.7436 or Streptomyces_massiliensis_AP10.RAST.CDS.7141 or Streptomyces_massiliensis_AP10.RAST.CDS.5620 or Streptomyces_massiliensis_AP10.RAST.CDS.1988 or Streptomyces_massiliensis_AP10.RAST.CDS.1990 or Streptomyces_massiliensis_AP10.RAST.CDS.7400 or Streptomyces_massiliensis_AP10.RAST.CDS.1991 or Streptomyces_massiliensis_AP10.RAST.CDS.7133 or Streptomyces_massiliensis_AP10.RAST.CDS.7418 or Streptomyces_massiliensis_AP10.RAST.CDS.5719 or Streptomyces_massiliensis_AP10.RAST.CDS.7397 or Streptomyces_massiliensis_AP10.RAST.CDS.7007 or Streptomyces_massiliensis_AP10.RAST.CDS.6164 or Streptomyces_massiliensis_AP10.RAST.CDS.7435 or Streptomyces_massiliensis_AP10.RAST.CDS.5840 or Streptomyces_massiliensis_AP10.RAST.CDS.6867 or Streptomyces_massiliensis_AP10.RAST.CDS.7431 or Streptomyces_massiliensis_AP10.RAST.CDS.5714 or Streptomyces_massiliensis_AP10.RAST.CDS.5718 or Streptomyces_massiliensis_AP10.RAST.CDS.7140 or Streptomyces_massiliensis_AP10.RAST.CDS.5715 or Streptomyces_massiliensis_AP10.RAST.CDS.6326 or Streptomyces_massiliensis_AP10.RAST.CDS.5827 or Streptomyces_massiliensis_AP10.RAST.CDS.7346 or Streptomyces_massiliensis_AP10.RAST.CDS.6039 or Streptomyces_massiliensis_AP10.RAST.CDS.7417 or Streptomyces_massiliensis_AP10.RAST.CDS.7334 or Streptomyces_massiliensis_AP10.RAST.CDS.7144 or Streptomyces_massiliensis_AP10.RAST.CDS.6453 or Streptomyces_massiliensis_AP10.RAST.CDS.6852 or Streptomyces_massiliensis_AP10.RAST.CDS.6451 or Streptomyces_massiliensis_AP10.RAST.CDS.6134 or Streptomyces_massiliensis_AP10.RAST.CDS.4526 or Streptomyces_massiliensis_AP10.RAST.CDS.7437 or Streptomyces_massiliensis_AP10.RAST.CDS.4524 or Streptomyces_massiliensis_AP10.RAST.CDS.6452 or Streptomyces_massiliensis_AP10.RAST.CDS.6851 or Streptomyces_massiliensis_AP10.RAST.CDS.7370 or Streptomyces_massiliensis_AP10.RAST.CDS.1987 or Streptomyces_massiliensis_AP10.RAST.CDS.6716 or Streptomyces_massiliensis_AP10.RAST.CDS.1992 or Streptomyces_massiliensis_AP10.RAST.CDS.6718 or Streptomyces_massiliensis_AP10.RAST.CDS.7384 or Streptomyces_massiliensis_AP10.RAST.CDS.6710 or Streptomyces_massiliensis_AP10.RAST.CDS.6717 or Streptomyces_massiliensis_AP10.RAST.CDS.7338 or Streptomyces_massiliensis_AP10.RAST.CDS.7383 or Streptomyces_massiliensis_AP10.RAST.CDS.5713 or Streptomyces_massiliensis_AP10.RAST.CDS.5848 or Streptomyces_massiliensis_AP10.RAST.CDS.7142 or Streptomyces_massiliensis_AP10.RAST.CDS.7343 or Streptomyces_massiliensis_AP10.RAST.CDS.6715 or Streptomyces_massiliensis_AP10.RAST.CDS.5847 or Streptomyces_massiliensis_AP10.RAST.CDS.5830 or Streptomyces_massiliensis_AP10.RAST.CDS.5617 or Streptomyces_massiliensis_AP10.RAST.CDS.7217 or Streptomyces_massiliensis_AP10.RAST.CDS.7429 or Streptomyces_massiliensis_AP10.RAST.CDS.5846 or Streptomyces_massiliensis_AP10.RAST.CDS.7143 or Streptomyces_massiliensis_AP10.RAST.CDS.5844 or Streptomyces_massiliensis_AP10.RAST.CDS.5834

6. 14-methyl-pentadecanoyl-ACP[acyl-carrier-protein] transferase, EC 2.3.1.180
   14-methyl-pentadecanoyl-ACP + CoA ⇌ acyl carrier protein + fa6coa,Iso-C16:0 CoA Isohexadecanoyl-CoA  (cytosol)
   Genes: Streptomyces_massiliensis_AP10.RAST.CDS.7218 or Streptomyces_massiliensis_AP10.RAST.CDS.6454 or Streptomyces_massiliensis_AP10.RAST.CDS.6042 or Streptomyces_massiliensis_AP10.RAST.CDS.7436 or Streptomyces_massiliensis_AP10.RAST.CDS.7141 or Streptomyces_massiliensis_AP10.RAST.CDS.5620 or Streptomyces_massiliensis_AP10.RAST.CDS.1988 or Streptomyces_massiliensis_AP10.RAST.CDS.1990 or Streptomyces_massiliensis_AP10.RAST.CDS.7400 or Streptomyces_massiliensis_AP10.RAST.CDS.1991 or Streptomyces_massiliensis_AP10.RAST.CDS.7133 or Streptomyces_massiliensis_AP10.RAST.CDS.7418 or Streptomyces_massiliensis_AP10.RAST.CDS.5719 or Streptomyces_massiliensis_AP10.RAST.CDS.7397 or Streptomyces_massiliensis_AP10.RAST.CDS.7007 or Streptomyces_massiliensis_AP10.RAST.CDS.6164 or Streptomyces_massiliensis_AP10.RAST.CDS.7435 or Streptomyces_massiliensis_AP10.RAST.CDS.6867 or Streptomyces_massiliensis_AP10.RAST.CDS.5840 or Streptomyces_massiliensis_AP10.RAST.CDS.7431 or Streptomyces_massiliensis_AP10.RAST.CDS.5714 or Streptomyces_massiliensis_AP10.RAST.CDS.5718 or Streptomyces_massiliensis_AP10.RAST.CDS.6326 or Streptomyces_massiliensis_AP10.RAST.CDS.5715 or Streptomyces_massiliensis_AP10.RAST.CDS.7140 or Streptomyces_massiliensis_AP10.RAST.CDS.5827 or Streptomyces_massiliensis_AP10.RAST.CDS.6039 or Streptomyces_massiliensis_AP10.RAST.CDS.7346 or Streptomyces_massiliensis_AP10.RAST.CDS.7417 or Streptomyces_massiliensis_AP10.RAST.CDS.7334 or Streptomyces_massiliensis_AP10.RAST.CDS.7144 or Streptomyces_massiliensis_AP10.RAST.CDS.6453 or Streptomyces_massiliensis_AP10.RAST.CDS.6852 or Streptomyces_massiliensis_AP10.RAST.CDS.6451 or Streptomyces_massiliensis_AP10.RAST.CDS.4526 or Streptomyces_massiliensis_AP10.RAST.CDS.6134 or Streptomyces_massiliensis_AP10.RAST.CDS.7437 or Streptomyces_massiliensis_AP10.RAST.CDS.4524 or Streptomyces_massiliensis_AP10.RAST.CDS.6452 or Streptomyces_massiliensis_AP10.RAST.CDS.7370 or Streptomyces_massiliensis_AP10.RAST.CDS.1987 or Streptomyces_massiliensis_AP10.RAST.CDS.6851 or Streptomyces_massiliensis_AP10.RAST.CDS.1992 or Streptomyces_massiliensis_AP10.RAST.CDS.6716 or Streptomyces_massiliensis_AP10.RAST.CDS.7384 or Streptomyces_massiliensis_AP10.RAST.CDS.6718 or Streptomyces_massiliensis_AP10.RAST.CDS.6710 or Streptomyces_massiliensis_AP10.RAST.CDS.6717 or Streptomyces_massiliensis_AP10.RAST.CDS.7338 or Streptomyces_massiliensis_AP10.RAST.CDS.7383 or Streptomyces_massiliensis_AP10.RAST.CDS.5713 or Streptomyces_massiliensis_AP10.RAST.CDS.5848 or Streptomyces_massiliensis_AP10.RAST.CDS.7142 or Streptomyces_massiliensis_AP10.RAST.CDS.7343 or Streptomyces_massiliensis_AP10.RAST.CDS.6715 or Streptomyces_massiliensis_AP10.RAST.CDS.5847 or Streptomyces_massiliensis_AP10.RAST.CDS.5830 or Streptomyces_massiliensis_AP10.RAST.CDS.5617 or Streptomyces_massiliensis_AP10.RAST.CDS.7217 or Streptomyces_massiliensis_AP10.RAST.CDS.7429 or Streptomyces_massiliensis_AP10.RAST.CDS.5846 or Streptomyces_massiliensis_AP10.RAST.CDS.7143 or Streptomyces_massiliensis_AP10.RAST.CDS.5844 or Streptomyces_massiliensis_AP10.RAST.CDS.5834

7. 15-methyl-hexa-decanoyl-ACP[acyl-carrier-protein] transferase, EC 2.3.1.180
   15-methyl-hexa-decanoyl-ACP + CoA ⇌ acyl carrier protein + fa11coa, Iso-C17:0 CoA Isoheptadecanoyl-CoA  (cytosol)
   Genes: Streptomyces_massiliensis_AP10.RAST.CDS.6867 or Streptomyces_massiliensis_AP10.RAST.CDS.5840 or Streptomyces_massiliensis_AP10.RAST.CDS.6164 or Streptomyces_massiliensis_AP10.RAST.CDS.7435 or Streptomyces_massiliensis_AP10.RAST.CDS.5718 or Streptomyces_massiliensis_AP10.RAST.CDS.6326 or Streptomyces_massiliensis_AP10.RAST.CDS.5715 or Streptomyces_massiliensis_AP10.RAST.CDS.7140 or Streptomyces_massiliensis_AP10.RAST.CDS.5714 or Streptomyces_massiliensis_AP10.RAST.CDS.7431 or Streptomyces_massiliensis_AP10.RAST.CDS.5620 or Streptomyces_massiliensis_AP10.RAST.CDS.1988 or Streptomyces_massiliensis_AP10.RAST.CDS.1990 or Streptomyces_massiliensis_AP10.RAST.CDS.7141 or Streptomyces_massiliensis_AP10.RAST.CDS.6042 or Streptomyces_massiliensis_AP10.RAST.CDS.7436 or Streptomyces_massiliensis_AP10.RAST.CDS.7218 or Streptomyces_massiliensis_AP10.RAST.CDS.6454 or Streptomyces_massiliensis_AP10.RAST.CDS.5719 or Streptomyces_massiliensis_AP10.RAST.CDS.7397 or Streptomyces_massiliensis_AP10.RAST.CDS.7007 or Streptomyces_massiliensis_AP10.RAST.CDS.7418 or Streptomyces_massiliensis_AP10.RAST.CDS.7133 or Streptomyces_massiliensis_AP10.RAST.CDS.7400 or Streptomyces_massiliensis_AP10.RAST.CDS.1991 or Streptomyces_massiliensis_AP10.RAST.CDS.5847 or Streptomyces_massiliensis_AP10.RAST.CDS.5830 or Streptomyces_massiliensis_AP10.RAST.CDS.7142 or Streptomyces_massiliensis_AP10.RAST.CDS.7343 or Streptomyces_massiliensis_AP10.RAST.CDS.6715 or Streptomyces_massiliensis_AP10.RAST.CDS.5713 or Streptomyces_massiliensis_AP10.RAST.CDS.5848 or Streptomyces_massiliensis_AP10.RAST.CDS.7338 or Streptomyces_massiliensis_AP10.RAST.CDS.7383 or Streptomyces_massiliensis_AP10.RAST.CDS.7143 or Streptomyces_massiliensis_AP10.RAST.CDS.5844 or Streptomyces_massiliensis_AP10.RAST.CDS.5834 or Streptomyces_massiliensis_AP10.RAST.CDS.7429 or Streptomyces_massiliensis_AP10.RAST.CDS.5846 or Streptomyces_massiliensis_AP10.RAST.CDS.5617 or Streptomyces_massiliensis_AP10.RAST.CDS.7217 or Streptomyces_massiliensis_AP10.RAST.CDS.6451 or Streptomyces_massiliensis_AP10.RAST.CDS.6134 or Streptomyces_massiliensis_AP10.RAST.CDS.4526 or Streptomyces_massiliensis_AP10.RAST.CDS.7437 or Streptomyces_massiliensis_AP10.RAST.CDS.4524 or Streptomyces_massiliensis_AP10.RAST.CDS.6452 or Streptomyces_massiliensis_AP10.RAST.CDS.6851 or Streptomyces_massiliensis_AP10.RAST.CDS.7370 or Streptomyces_massiliensis_AP10.RAST.CDS.1987 or Streptomyces_massiliensis_AP10.RAST.CDS.6453 or Streptomyces_massiliensis_AP10.RAST.CDS.7144 or Streptomyces_massiliensis_AP10.RAST.CDS.6852 or Streptomyces_massiliensis_AP10.RAST.CDS.7417 or Streptomyces_massiliensis_AP10.RAST.CDS.7334 or Streptomyces_massiliensis_AP10.RAST.CDS.5827 or Streptomyces_massiliensis_AP10.RAST.CDS.7346 or Streptomyces_massiliensis_AP10.RAST.CDS.6039 or Streptomyces_massiliensis_AP10.RAST.CDS.6717 or Streptomyces_massiliensis_AP10.RAST.CDS.7384 or Streptomyces_massiliensis_AP10.RAST.CDS.6718 or Streptomyces_massiliensis_AP10.RAST.CDS.6710 or Streptomyces_massiliensis_AP10.RAST.CDS.1992 or Streptomyces_massiliensis_AP10.RAST.CDS.6716

8. 13-methyl-tetra-decanoyl-ACP[acyl-carrier-protein] transferase, EC 2.3.1.180
   13-methyl-tetra-decanoyl-ACP + CoA ⇌ acyl carrier protein + fa3coa,Iso-C15:0 CoA Isopentadecanoyl-CoA  (cytosol)
   Genes: Streptomyces_massiliensis_AP10.RAST.CDS.5846 or Streptomyces_massiliensis_AP10.RAST.CDS.7429 or Streptomyces_massiliensis_AP10.RAST.CDS.7217 or Streptomyces_massiliensis_AP10.RAST.CDS.5617 or Streptomyces_massiliensis_AP10.RAST.CDS.5844 or Streptomyces_massiliensis_AP10.RAST.CDS.5834 or Streptomyces_massiliensis_AP10.RAST.CDS.7143 or Streptomyces_massiliensis_AP10.RAST.CDS.5848 or Streptomyces_massiliensis_AP10.RAST.CDS.5713 or Streptomyces_massiliensis_AP10.RAST.CDS.7383 or Streptomyces_massiliensis_AP10.RAST.CDS.7338 or Streptomyces_massiliensis_AP10.RAST.CDS.5830 or Streptomyces_massiliensis_AP10.RAST.CDS.5847 or Streptomyces_massiliensis_AP10.RAST.CDS.6715 or Streptomyces_massiliensis_AP10.RAST.CDS.7343 or Streptomyces_massiliensis_AP10.RAST.CDS.7142 or Streptomyces_massiliensis_AP10.RAST.CDS.6716 or Streptomyces_massiliensis_AP10.RAST.CDS.1992 or Streptomyces_massiliensis_AP10.RAST.CDS.6717 or Streptomyces_massiliensis_AP10.RAST.CDS.6710 or Streptomyces_massiliensis_AP10.RAST.CDS.7384 or Streptomyces_massiliensis_AP10.RAST.CDS.6718 or Streptomyces_massiliensis_AP10.RAST.CDS.7334 or Streptomyces_massiliensis_AP10.RAST.CDS.7417 or Streptomyces_massiliensis_AP10.RAST.CDS.7346 or Streptomyces_massiliensis_AP10.RAST.CDS.6039 or Streptomyces_massiliensis_AP10.RAST.CDS.5827 or Streptomyces_massiliensis_AP10.RAST.CDS.7370 or Streptomyces_massiliensis_AP10.RAST.CDS.1987 or Streptomyces_massiliensis_AP10.RAST.CDS.6851 or Streptomyces_massiliensis_AP10.RAST.CDS.6452 or Streptomyces_massiliensis_AP10.RAST.CDS.7437 or Streptomyces_massiliensis_AP10.RAST.CDS.4524 or Streptomyces_massiliensis_AP10.RAST.CDS.4526 or Streptomyces_massiliensis_AP10.RAST.CDS.6134 or Streptomyces_massiliensis_AP10.RAST.CDS.6451 or Streptomyces_massiliensis_AP10.RAST.CDS.6852 or Streptomyces_massiliensis_AP10.RAST.CDS.6453 or Streptomyces_massiliensis_AP10.RAST.CDS.7144 or Streptomyces_massiliensis_AP10.RAST.CDS.7431 or Streptomyces_massiliensis_AP10.RAST.CDS.5714 or Streptomyces_massiliensis_AP10.RAST.CDS.7140 or Streptomyces_massiliensis_AP10.RAST.CDS.5715 or Streptomyces_massiliensis_AP10.RAST.CDS.6326 or Streptomyces_massiliensis_AP10.RAST.CDS.5718 or Streptomyces_massiliensis_AP10.RAST.CDS.6867 or Streptomyces_massiliensis_AP10.RAST.CDS.5840 or Streptomyces_massiliensis_AP10.RAST.CDS.7435 or Streptomyces_massiliensis_AP10.RAST.CDS.6164 or Streptomyces_massiliensis_AP10.RAST.CDS.7133 or Streptomyces_massiliensis_AP10.RAST.CDS.1991 or Streptomyces_massiliensis_AP10.RAST.CDS.7400 or Streptomyces_massiliensis_AP10.RAST.CDS.7007 or Streptomyces_massiliensis_AP10.RAST.CDS.7397 or Streptomyces_massiliensis_AP10.RAST.CDS.5719 or Streptomyces_massiliensis_AP10.RAST.CDS.7418 or Streptomyces_massiliensis_AP10.RAST.CDS.7436 or Streptomyces_massiliensis_AP10.RAST.CDS.6042 or Streptomyces_massiliensis_AP10.RAST.CDS.6454 or Streptomyces_massiliensis_AP10.RAST.CDS.7218 or Streptomyces_massiliensis_AP10.RAST.CDS.1990 or Streptomyces_massiliensis_AP10.RAST.CDS.5620 or Streptomyces_massiliensis_AP10.RAST.CDS.1988 or Streptomyces_massiliensis_AP10.RAST.CDS.7141

9. 12-methyl-tridecanoyl-ACP[acyl-carrier-protein] transferase, EC 2.3.1.180
   12-methyl-tridecanoyl-ACP + CoA ⇌ acyl carrier protein + fa1coa,Iso-C14:0 CoA Isotetradecanoyl-CoA  (cytosol)
   Genes: Streptomyces_massiliensis_AP10.RAST.CDS.7143 or Streptomyces_massiliensis_AP10.RAST.CDS.5844 or Streptomyces_massiliensis_AP10.RAST.CDS.5834 or Streptomyces_massiliensis_AP10.RAST.CDS.7429 or Streptomyces_massiliensis_AP10.RAST.CDS.5846 or Streptomyces_massiliensis_AP10.RAST.CDS.5617 or Streptomyces_massiliensis_AP10.RAST.CDS.7217 or Streptomyces_massiliensis_AP10.RAST.CDS.5847 or Streptomyces_massiliensis_AP10.RAST.CDS.5830 or Streptomyces_massiliensis_AP10.RAST.CDS.7343 or Streptomyces_massiliensis_AP10.RAST.CDS.7142 or Streptomyces_massiliensis_AP10.RAST.CDS.6715 or Streptomyces_massiliensis_AP10.RAST.CDS.5848 or Streptomyces_massiliensis_AP10.RAST.CDS.5713 or Streptomyces_massiliensis_AP10.RAST.CDS.7338 or Streptomyces_massiliensis_AP10.RAST.CDS.7383 or Streptomyces_massiliensis_AP10.RAST.CDS.6717 or Streptomyces_massiliensis_AP10.RAST.CDS.6710 or Streptomyces_massiliensis_AP10.RAST.CDS.6718 or Streptomyces_massiliensis_AP10.RAST.CDS.7384 or Streptomyces_massiliensis_AP10.RAST.CDS.1992 or Streptomyces_massiliensis_AP10.RAST.CDS.6716 or Streptomyces_massiliensis_AP10.RAST.CDS.4526 or Streptomyces_massiliensis_AP10.RAST.CDS.6134 or Streptomyces_massiliensis_AP10.RAST.CDS.6451 or Streptomyces_massiliensis_AP10.RAST.CDS.6851 or Streptomyces_massiliensis_AP10.RAST.CDS.7370 or Streptomyces_massiliensis_AP10.RAST.CDS.1987 or Streptomyces_massiliensis_AP10.RAST.CDS.7437 or Streptomyces_massiliensis_AP10.RAST.CDS.6452 or Streptomyces_massiliensis_AP10.RAST.CDS.4524 or Streptomyces_massiliensis_AP10.RAST.CDS.6852 or Streptomyces_massiliensis_AP10.RAST.CDS.6453 or Streptomyces_massiliensis_AP10.RAST.CDS.7144 or Streptomyces_massiliensis_AP10.RAST.CDS.7417 or Streptomyces_massiliensis_AP10.RAST.CDS.7334 or Streptomyces_massiliensis_AP10.RAST.CDS.5827 or Streptomyces_massiliensis_AP10.RAST.CDS.7346 or Streptomyces_massiliensis_AP10.RAST.CDS.6039 or Streptomyces_massiliensis_AP10.RAST.CDS.5718 or Streptomyces_massiliensis_AP10.RAST.CDS.5715 or Streptomyces_massiliensis_AP10.RAST.CDS.7140 or Streptomyces_massiliensis_AP10.RAST.CDS.6326 or Streptomyces_massiliensis_AP10.RAST.CDS.5714 or Streptomyces_massiliensis_AP10.RAST.CDS.7431 or Streptomyces_massiliensis_AP10.RAST.CDS.6867 or Streptomyces_massiliensis_AP10.RAST.CDS.5840 or Streptomyces_massiliensis_AP10.RAST.CDS.6164 or Streptomyces_massiliensis_AP10.RAST.CDS.7435 or Streptomyces_massiliensis_AP10.RAST.CDS.5719 or Streptomyces_massiliensis_AP10.RAST.CDS.7007 or Streptomyces_massiliensis_AP10.RAST.CDS.7397 or Streptomyces_massiliensis_AP10.RAST.CDS.7418 or Streptomyces_massiliensis_AP10.RAST.CDS.7133 or Streptomyces_massiliensis_AP10.RAST.CDS.7400 or Streptomyces_massiliensis_AP10.RAST.CDS.1991 or Streptomyces_massiliensis_AP10.RAST.CDS.1988 or Streptomyces_massiliensis_AP10.RAST.CDS.5620 or Streptomyces_massiliensis_AP10.RAST.CDS.1990 or Streptomyces_massiliensis_AP10.RAST.CDS.7141 or Streptomyces_massiliensis_AP10.RAST.CDS.6042 or Streptomyces_massiliensis_AP10.RAST.CDS.7436 or Streptomyces_massiliensis_AP10.RAST.CDS.6454 or Streptomyces_massiliensis_AP10.RAST.CDS.7218